Organism: Blastococcus saxobsidens DD2, genome GCF_000284015.1 (Actinomycetota); 3 of 8 orthologous groups of one pathway present.

- UbiE, Ubiquinone/menaquinone biosynthesis C-methylase UbiE/MenG (COG2226): BLASA_RS05250 (WP_014374999.1, 288 aa), BLASA_RS08445 (WP_051004918.1, 214 aa), BLASA_RS08700 (WP_014375735.1, 214 aa), BLASA_RS10370 (WP_014376086.1, 283 aa), BLASA_RS15120 (WP_014377063.1, 259 aa), BLASA_RS15140 (WP_014377068.1, 356 aa), BLASA_RS15270 (WP_014377091.1, 263 aa), BLASA_RS20310 (WP_014378130.1, 239 aa), BLASA_RS22325 (WP_014378547.1, 272 aa)
- CypX, Cytochrome P450 (COG2124; EC 1.14.14.46): BLASA_RS00885 (WP_231839524.1, 400 aa), BLASA_RS00970 (WP_014374118.1, 398 aa), BLASA_RS07785 (WP_014375539.1, 282 aa), BLASA_RS12955 (WP_014376611.1, 423 aa), BLASA_RS13590 (WP_014376745.1, 403 aa), BLASA_RS14215 (WP_014376875.1, 389 aa), BLASA_RS16420 (WP_014377336.1, 409 aa), BLASA_RS18435 (WP_014377734.1, 436 aa), BLASA_RS20890 (WP_014378248.1, 449 aa)
- BirA2, Biotin-protein ligase (COG0340; EC 6.3.4.15): BLASA_RS18970 (WP_014377847.1, 280 aa)
Not found in this genome: BioW (COG1424), BioF (COG0156), BioA (COG0161), BioD (COG0132), BioB (COG0502)

Pathway or system: Biotin biosynthesis.
